One subsystem of EMBL GEMs Marivita geojedonensis DPG 138, a genome-scale metabolic model of Marivita geojedonensis DPG 138: 4 reactions and 4 genes.
The model file names no subsystems; reactions are grouped by the subsystem or pathway that their identifiers have in BiGG, VMH, KEGG or MetaCyc, so a group may be only a fragment of its pathway.

1. L-alanine dehydrogenase, EC 1.4.1.1
   L-Alanine + H2O + NAD+ -> H+ + NADH + Ammonium + Pyruvate  (cytosol)
   Genes: WP_085641030.1

2. Ornithine transacetylase, EC 2.3.1.35
   N2-Acetyl-L-ornithine + L-Glutamate <-> N-Acetyl-L-glutamate + Ornithine  (cytosol)
   Genes: WP_085634949.1 or WP_085640515.1

3. Phenylacetate-CoA ligase (hydroxyphenylacetate), EC 6.2.1.-
   ATP + CoA + 4-Hydroxyphenylacetate -> AMP + Diphosphate + 4 Hydroxyphenylacetyl CoA C29H42N7O18P3S  (cytosol)
   Genes: WP_085635427.1

4. Phosphoserine:homoserine phosphotransferase
   L-Homoserine + O-Phospho-L-serine -> O-Phospho-L-homoserine + L-Serine  (cytosol)

Genes: WP_085641030.1, WP_085634949.1, WP_085640515.1, WP_085635427.1

Subsystem: Amino Acid Metabolism